# Lipoic acid metabolism - Brucella vulpis
KEGG pathway bvl00785
Organism: Brucella vulpis (Prokaryotes > Bacteria > Alphaproteobacteria > Brucella)
Derived from the reference map by orthology, which does not show that the pathway is active here.
Class: Metabolism > Metabolism of cofactors and vitamins

[Pyruvate oxidation, pyruvate => acetyl-CoA (module M00307, complete in this genome)]
1. Pyruvate + Thiamin diphosphate => 2-(alpha-Hydroxyethyl)thiamine diphosphate. Pyruvate + Thiamin diphosphate <=> 2-(alpha-Hydroxyethyl)thiamine diphosphate + CO2 (R00014, EC 1.2.4.1). Catalysed by pyruvate dehydrogenase E1 component subunit alpha: BF3285c1_1940; pyruvate dehydrogenase E1 component subunit beta: BF3285c1_1939.
2. 2-(alpha-Hydroxyethyl)thiamine diphosphate + Enzyme N6-(lipoyl)lysine <=> [Dihydrolipoyllysine-residue acetyltransferase] S-acetyldihydrolipoyllysine + Thiamin diphosphate (R03270, EC 1.2.4.1). Catalysed by pyruvate dehydrogenase E1 component subunit alpha: BF3285c1_1940; pyruvate dehydrogenase E1 component subunit beta: BF3285c1_1939.
3. [Dihydrolipoyllysine-residue acetyltransferase] S-acetyldihydrolipoyllysine => Acetyl-CoA + Enzyme N6-(dihydrolipoyl)lysine. Acetyl-CoA + Enzyme N6-(dihydrolipoyl)lysine <=> CoA + [Dihydrolipoyllysine-residue acetyltransferase] S-acetyldihydrolipoyllysine (R02569, EC 2.3.1.12). Catalysed by pyruvate dehydrogenase E2 component (dihydrolipoyllysine-residue acetyltransferase): BF3285c2_0762, BF3285c1_1938.
  Alternative to steps 1-3: Pyruvate => Acetyl-CoA. Pyruvate + CoA + NAD+ <=> Acetyl-CoA + CO2 + NADH + H+ (R00209, EC 1.2.1.104). Catalysed by pyruvate dehydrogenase E1 component subunit alpha: BF3285c1_1940; pyruvate dehydrogenase E1 component subunit beta: BF3285c1_1939; dihydrolipoyl dehydrogenase: BF3285c2_0072, BF3285c1_0607, BF3285c1_1937; pyruvate dehydrogenase E2 component (dihydrolipoyllysine-residue acetyltransferase): BF3285c2_0762, BF3285c1_1938.
4. Enzyme N6-(dihydrolipoyl)lysine <=> Enzyme N6-(lipoyl)lysine. Enzyme N6-(dihydrolipoyl)lysine + NAD+ <=> Enzyme N6-(lipoyl)lysine + NADH + H+ (R07618, EC 1.8.1.4). Catalysed by dihydrolipoyl dehydrogenase: BF3285c2_0072, BF3285c1_0607, BF3285c1_1937.

[Lipoic acid biosynthesis, plants and bacteria, octanoyl-ACP => dihydrolipoyl-E2/H (module M00881, complete in this genome)]
1. Octanoyl-[acp] => [Lipoyl-carrier protein E2]-N6-octanoyl-L-lysine. Octanoyl-[acp] + Lipoyl-carrier protein E2 <=> [Lipoyl-carrier protein E2]-N6-octanoyl-L-lysine + Acyl-carrier protein (R12427, EC 2.3.1.181). Catalysed by lipoyl(octanoyl) transferase: lipB (BF3285c2_0123).
2. [Lipoyl-carrier protein E2]-N6-octanoyl-L-lysine => Enzyme N6-(dihydrolipoyl)lysine. [Lipoyl-carrier protein E2]-N6-octanoyl-L-lysine + [Fe-S] cluster scaffold protein carrying a [4Fe-4S]2+ cluster + 2 S-Adenosyl-L-methionine + 2 Reduced [2Fe-2S] ferredoxin + 8 H+ <=> Enzyme N6-(dihydrolipoyl)lysine + [Fe-S] cluster scaffold protein + 2 Hydrogen sulfide + 4 Fe2+ + 2 L-Methionine + 2 5'-Deoxyadenosine + 2 Oxidized [2Fe-2S] ferredoxin (R12423, EC 2.8.1.8). Catalysed by lipoyl synthase: lipA (BF3285c1_1936).
3. From the substrate of step 1: Octanoyl-[acp] => [Glycine cleavage system H]-N6-octanoyl-L-lysine. Octanoyl-[acp] + Glycine cleavage system H <=> [Glycine cleavage system H]-N6-octanoyl-L-lysine + Acyl-carrier protein (R12428, EC 2.3.1.181). Catalysed by lipoyl(octanoyl) transferase: lipB.
4. [Glycine cleavage system H]-N6-octanoyl-L-lysine => Dihydrolipoylprotein. [Glycine cleavage system H]-N6-octanoyl-L-lysine + [Fe-S] cluster scaffold protein carrying a [4Fe-4S]2+ cluster + 2 S-Adenosyl-L-methionine + 2 Reduced [2Fe-2S] ferredoxin + 8 H+ <=> Dihydrolipoylprotein + [Fe-S] cluster scaffold protein + 2 Hydrogen sulfide + 4 Fe2+ + 2 L-Methionine + 2 5'-Deoxyadenosine + 2 Oxidized [2Fe-2S] ferredoxin (R12424, EC 2.8.1.8). Catalysed by lipoyl synthase: lipA.

[Glycine cleavage system (module M00621, complete in this genome)]
1. Glycine + Lipoylprotein <=> [Protein]-S8-aminomethyldihydrolipoyllysine + CO2 (R03425, EC 1.4.4.2). Catalysed by glycine cleavage system P protein (glycine dehydrogenase): gcvP (BF3285c2_0259).
2. [Protein]-S8-aminomethyldihydrolipoyllysine + Tetrahydrofolate <=> Dihydrolipoylprotein + 5,10-Methylenetetrahydrofolate + Ammonia (R04125, EC 2.1.2.10). Catalysed by glycine cleavage system T protein (aminomethyltransferase): BF3285c2_0261.
3. Dihydrolipoylprotein <=> Lipoylprotein. Dihydrolipoylprotein + NAD+ <=> Lipoylprotein + NADH + H+ (R03815, EC 1.8.1.4). Catalysed by dihydrolipoyl dehydrogenase: BF3285c2_0072, BF3285c1_0607, BF3285c1_1937.
4. From the substrate of step 2: Glycine + Tetrahydrofolate => Ammonia + 5,10-Methylenetetrahydrofolate. Glycine + Tetrahydrofolate + NAD+ <=> 5,10-Methylenetetrahydrofolate + Ammonia + CO2 + NADH + H+ (R01221, EC 1.4.1.27). Catalysed by glycine cleavage system P protein (glycine dehydrogenase): gcvP; dihydrolipoyl dehydrogenase: BF3285c2_0072, BF3285c1_0607, BF3285c1_1937; glycine cleavage system T protein (aminomethyltransferase): BF3285c2_0261; glycine cleavage system H protein: gcvH (BF3285c2_0260).

[Further reactions]
  Links Enzyme N6-(dihydrolipoyl)lysine + 2-Methylpropanoyl-CoA and [Dihydrolipoyllysine-residue (2-methylpropanoyl)transferase] S-(2-methylpropanoyl)dihydrolipoyllysine. 2-Methylpropanoyl-CoA + Enzyme N6-(dihydrolipoyl)lysine <=> CoA + [Dihydrolipoyllysine-residue (2-methylpropanoyl)transferase] S-(2-methylpropanoyl)dihydrolipoyllysine (R02662, EC 2.3.1.168). Catalysed by 2-oxoisovalerate dehydrogenase E2 component (dihydrolipoyl transacylase): BF3285c2_0071.
  Links Enzyme N6-(dihydrolipoyl)lysine + (S)-2-Methylbutanoyl-CoA and [Dihydrolipoyllysine-residue (2-methylpropanoyl)transferase] S-(2-methylbutanoyl)dihydrolipoyllysine. (S)-2-Methylbutanoyl-CoA + Enzyme N6-(dihydrolipoyl)lysine <=> CoA + [Dihydrolipoyllysine-residue (2-methylpropanoyl)transferase] S-(2-methylbutanoyl)dihydrolipoyllysine (R03174, EC 2.3.1.168). Catalysed by 2-oxoisovalerate dehydrogenase E2 component (dihydrolipoyl transacylase): BF3285c2_0071.
  Links Enzyme N6-(dihydrolipoyl)lysine + 3-Methylbutanoyl-CoA and [Dihydrolipoyllysine-residue (2-methylpropanoyl)transferase] S-(3-methylbutanoyl)dihydrolipoyllysine. 3-Methylbutanoyl-CoA + Enzyme N6-(dihydrolipoyl)lysine <=> CoA + [Dihydrolipoyllysine-residue (2-methylpropanoyl)transferase] S-(3-methylbutanoyl)dihydrolipoyllysine (R04097, EC 2.3.1.168). Catalysed by 2-oxoisovalerate dehydrogenase E2 component (dihydrolipoyl transacylase): BF3285c2_0071.
  2-Oxoglutarate + Thiamin diphosphate => 3-Carboxy-1-hydroxypropyl-ThPP. 2-Oxoglutarate + Thiamin diphosphate <=> 3-Carboxy-1-hydroxypropyl-ThPP + CO2 (R00621, EC 1.2.4.2). Catalysed by 2-oxoglutarate dehydrogenase E1 component: BF3285c1_0612.
  3-Carboxy-1-hydroxypropyl-ThPP + Enzyme N6-(lipoyl)lysine <=> [Dihydrolipoyllysine-residue succinyltransferase] S-succinyldihydrolipoyllysine + Thiamin diphosphate (R03316, EC 1.2.4.2). Catalysed by 2-oxoglutarate dehydrogenase E1 component: BF3285c1_0612.
  Links Thiamin diphosphate + 3-Methyl-2-oxobutanoic acid and 2-Methyl-1-hydroxypropyl-ThPP. 3-Methyl-2-oxobutanoic acid + Thiamin diphosphate <=> 2-Methyl-1-hydroxypropyl-ThPP + CO2 (R07599, EC 1.2.4.4). Catalysed by 2-oxoisovalerate dehydrogenase E1 component subunit alpha: BF3285c2_0069; 2-oxoisovalerate dehydrogenase E1 component subunit beta: BF3285c2_0070; 2-oxoisovalerate dehydrogenase E1 component: BF3285c2_0763.
  Links 2-Methyl-1-hydroxypropyl-ThPP + Enzyme N6-(lipoyl)lysine and Thiamin diphosphate + [Dihydrolipoyllysine-residue (2-methylpropanoyl)transferase] S-(2-methylpropanoyl)dihydrolipoyllysine. 2-Methyl-1-hydroxypropyl-ThPP + Enzyme N6-(lipoyl)lysine <=> [Dihydrolipoyllysine-residue (2-methylpropanoyl)transferase] S-(2-methylpropanoyl)dihydrolipoyllysine + Thiamin diphosphate (R07600, EC 1.2.4.4). Catalysed by 2-oxoisovalerate dehydrogenase E1 component subunit alpha: BF3285c2_0069; 2-oxoisovalerate dehydrogenase E1 component subunit beta: BF3285c2_0070; 2-oxoisovalerate dehydrogenase E1 component: BF3285c2_0763.
  Links Thiamin diphosphate + 4-Methyl-2-oxopentanoate and 3-Methyl-1-hydroxybutyl-ThPP. 4-Methyl-2-oxopentanoate + Thiamin diphosphate <=> 3-Methyl-1-hydroxybutyl-ThPP + CO2 (R07601, EC 1.2.4.4). Catalysed by 2-oxoisovalerate dehydrogenase E1 component subunit alpha: BF3285c2_0069; 2-oxoisovalerate dehydrogenase E1 component subunit beta: BF3285c2_0070; 2-oxoisovalerate dehydrogenase E1 component: BF3285c2_0763.
  Links 3-Methyl-1-hydroxybutyl-ThPP + Enzyme N6-(lipoyl)lysine and Thiamin diphosphate + [Dihydrolipoyllysine-residue (2-methylpropanoyl)transferase] S-(3-methylbutanoyl)dihydrolipoyllysine. 3-Methyl-1-hydroxybutyl-ThPP + Enzyme N6-(lipoyl)lysine <=> [Dihydrolipoyllysine-residue (2-methylpropanoyl)transferase] S-(3-methylbutanoyl)dihydrolipoyllysine + Thiamin diphosphate (R07602, EC 1.2.4.4). Catalysed by 2-oxoisovalerate dehydrogenase E1 component subunit alpha: BF3285c2_0069; 2-oxoisovalerate dehydrogenase E1 component subunit beta: BF3285c2_0070; 2-oxoisovalerate dehydrogenase E1 component: BF3285c2_0763.
  Links Thiamin diphosphate + (S)-3-Methyl-2-oxopentanoic acid and 2-Methyl-1-hydroxybutyl-ThPP. (S)-3-Methyl-2-oxopentanoic acid + Thiamin diphosphate <=> 2-Methyl-1-hydroxybutyl-ThPP + CO2 (R07603, EC 1.2.4.4). Catalysed by 2-oxoisovalerate dehydrogenase E1 component subunit alpha: BF3285c2_0069; 2-oxoisovalerate dehydrogenase E1 component subunit beta: BF3285c2_0070; 2-oxoisovalerate dehydrogenase E1 component: BF3285c2_0763.
  Links 2-Methyl-1-hydroxybutyl-ThPP + Enzyme N6-(lipoyl)lysine and Thiamin diphosphate + [Dihydrolipoyllysine-residue (2-methylpropanoyl)transferase] S-(2-methylbutanoyl)dihydrolipoyllysine. 2-Methyl-1-hydroxybutyl-ThPP + Enzyme N6-(lipoyl)lysine <=> [Dihydrolipoyllysine-residue (2-methylpropanoyl)transferase] S-(2-methylbutanoyl)dihydrolipoyllysine + Thiamin diphosphate (R07604, EC 1.2.4.4). Catalysed by 2-oxoisovalerate dehydrogenase E1 component subunit alpha: BF3285c2_0069; 2-oxoisovalerate dehydrogenase E1 component subunit beta: BF3285c2_0070; 2-oxoisovalerate dehydrogenase E1 component: BF3285c2_0763.
  [Dihydrolipoyllysine-residue succinyltransferase] S-glutaryldihydrolipoyllysine => Enzyme N6-(dihydrolipoyl)lysine + Glutaryl-CoA. Glutaryl-CoA + Enzyme N6-(dihydrolipoyl)lysine <=> CoA + [Dihydrolipoyllysine-residue succinyltransferase] S-glutaryldihydrolipoyllysine (R02571, EC 2.3.1.61). Catalysed by 2-oxoglutarate dehydrogenase E2 component (dihydrolipoamide succinyltransferase): BF3285c1_0611.
  [Dihydrolipoyllysine-residue succinyltransferase] S-succinyldihydrolipoyllysine => Succinyl-CoA + Enzyme N6-(dihydrolipoyl)lysine. Succinyl-CoA + Enzyme N6-(dihydrolipoyl)lysine <=> CoA + [Dihydrolipoyllysine-residue succinyltransferase] S-succinyldihydrolipoyllysine (R02570, EC 2.3.1.61). Catalysed by 2-oxoglutarate dehydrogenase E2 component (dihydrolipoamide succinyltransferase): BF3285c1_0611.

[Modules complete in this genome]
  Glycine cleavage system (M00621)
  Pyruvate oxidation, pyruvate => acetyl-CoA (M00307)
  Lipoic acid biosynthesis, plants and bacteria, octanoyl-ACP => dihydrolipoyl-E2/H (M00881)
